Gluconeogenesis in Chryseobacterium piperi

Class: Carbohydrate biosynthesis. Proteins placed by automatic annotation (unreviewed entries).

Member: glucose-6-phosphate isomerase (EC 5.3.1.9). Genes: pgi (IQ37_16265, A0A086ARI7)
  alpha-D-glucose 6-phosphate = beta-D-fructose 6-phosphate [RHEA:11816]
Member: triose-phosphate isomerase (EC 5.3.1.1). Genes: tpiA (IQ37_08020, A0A086BJF7)
  D-glyceraldehyde 3-phosphate = dihydroxyacetone phosphate [RHEA:18585]
Member: phosphoenolpyruvate carboxykinase (ATP) (EC 4.1.1.49). Genes: pckA (IQ37_00200, A0A086BMT0)
  oxaloacetate + ATP = phosphoenolpyruvate + ADP + CO2 [RHEA:18617]
